N(7)-methylguanine-tRNA biosynthesis in Putridiphycobacter roseus

Class: tRNA modification. Proteins placed by automatic annotation (unreviewed entries).

Member: tRNA (guanine(46)-N(7))-methyltransferase (EC 2.1.1.33). Genes: trmB (DNU06_11620, A0A2W1NC26)
  guanosine(46) in tRNA + S-adenosyl-L-methionine = N(7)-methylguanosine(46) in tRNA + S-adenosyl-L-homocysteine [RHEA:42708]
